One subsystem of EMBL GEMs Lactobacillus odoratitofui DSM 19909 JCM 15043, a genome-scale metabolic model of Lactobacillus odoratitofui DSM 19909 JCM 15043: 12 reactions and 9 genes.
The model file names no subsystems; reactions are grouped by the subsystem or pathway that their identifiers have in BiGG, VMH, KEGG or MetaCyc, so a group may be only a fragment of its pathway.

1. Formate-tetrahydrofolate ligase, EC 6.3.4.3
   ATP + Formate + 5,6,7,8-Tetrahydrofolate → 10-Formyltetrahydrofolate + ADP + Phosphate  (cytosol)
   Genes: WP_054702144.1 or WP_056947800.1 or WP_056947853.1

2. Methenyltetrahydrofolate cyclohydrolase, EC 3.5.4.9
   H2O + 5,10-Methenyltetrahydrofolate ⇌ 10-Formyltetrahydrofolate + H+  (cytosol)
   Genes: WP_054702144.1 or WP_056947800.1 or WP_056947853.1

3. Glycolaldehyde dehydrogenase, EC 1.2.1.21
   Glycolaldehyde + H2O + NAD+ → Glycolate + 2 H+ + NADH  (cytosol)

4. Glycine Cleavage System, EC 2.1.2.10
   Glycine + NAD+ + 5,6,7,8-Tetrahydrofolate → CO2 + 5,10-Methylenetetrahydrofolate + NADH + Ammonium  (cytosol)
   Genes: WP_054702594.1

5. Methylenetetrahydrofolate dehydrogenase (NADP), EC 1.5.1.5
   5,10-Methylenetetrahydrofolate + NADP+ ⇌ 5,10-Methenyltetrahydrofolate + NADPH  (cytosol)
   Genes: WP_054702144.1 or WP_056947800.1

6. Tetrahydrofolate aminomethyltransferase, EC 2.1.2.10
   H2O + 5,10-Methenyltetrahydrofolate → 5-Formyltetrahydrofolate + H+  (cytosol)
   Genes: WP_056946483.1

7. 5 formethyltetrahydrofolate cyclo ligase, EC 6.3.3.2
   5-Formyltetrahydrofolate + ATP → ADP + 5,10-Methenyltetrahydrofolate + Phosphate  (cytosol)
   Genes: WP_056947761.1

8. Methylenetetrahydrofolate dehydrogenase  NAD, EC 1.5.1.15
   5,10-Methylenetetrahydrofolate + NAD+ → 5,10-Methenyltetrahydrofolate + NADH  (cytosol)
   Genes: WP_056947800.1

9. 5,10-methylenetetrahydrofolate reductase (NADH), EC 1.5.1.20
   2 H+ + 5,10-Methylenetetrahydrofolate + NADH → 5-Methyltetrahydrofolate + NAD+  (cytosol)
   Genes: WP_056948288.1

10. 5,10-methylenetetrahydrofolate reductase (NADH), EC 1.5.1.20
   H+ + 5,10-Methylenetetrahydrofolate + NADH → 5-Methyltetrahydrofolate + NAD+  (cytosol)
   Genes: WP_056948288.1

11. 2-amino-4-hydroxy-6-hydroxymethyldihydropteridine diphosphokinase
   ATP + 2 Amino 4 hydroxy 6 hydroxymethyl 7 8 dihydropteridine → AMP + H+ + 2 Amino 4 hydroxy 6 hydroxymethyl 7 8 dihydropteridine diphosphate  (cytosol)
   Genes: WP_082603126.1

12. Dihydropteroate synthase, EC 2.5.1.15
   4-Aminobenzoate + 2 Amino 4 hydroxy 6 hydroxymethyl 7 8 dihydropteridine diphosphate → Dihydropteroate + Diphosphate  (cytosol)
   Genes: WP_056947458.1

Genes: WP_056947458.1, WP_056947761.1, WP_054702144.1, WP_056947800.1, WP_056947853.1, WP_054702594.1, WP_082603126.1, WP_056948288.1, WP_056946483.1

Subsystem: Folate Metabolism